Organism: Solanum tuberosum
Source: MapMan bin assignment (Mercator4 v7, UniTato)

Genes assigned to this bin (1):
- Soltu.DM.03G020320

MapMan bin: Coenzyme metabolism > iron-sulfur cluster assembly machinery > mitochondrial ISC system > assembly phase > redox-dependent regulator *(BolA4)
Identifier: 7.12.2.1.8
Parent bin: Coenzyme metabolism > iron-sulfur cluster assembly machinery > mitochondrial ISC system > assembly phase
